Organism: Amborella trichopoda
Source: MapMan bin assignment (PLAZA 5.0)

Dihydroflavonol 4-reductase (1):
ATR0568G011

Anthocyanidin synthase (1):
ATR0661G511

Anthocyanidin reductase (1):
ATR1088G035

Leucoanthocyanidin reductase (1):
ATR0753G152

MapMan bin: Secondary metabolism > phenolics > flavonoid biosynthesis > anthocyanidins
Identifier: 9.2.2.10
Parent bin: Secondary metabolism > phenolics > flavonoid biosynthesis
Child terms with annotated genes: Secondary metabolism > phenolics > flavonoid biosynthesis > anthocyanidins > dihydroflavonol 4-reductase (1); Secondary metabolism > phenolics > flavonoid biosynthesis > anthocyanidins > anthocyanidin synthase (1); Secondary metabolism > phenolics > flavonoid biosynthesis > anthocyanidins > anthocyanidin reductase (1); Secondary metabolism > phenolics > flavonoid biosynthesis > anthocyanidins > leucoanthocyanidin reductase (1)
